Ubiquinone biosynthesis in Pseudogemmobacter humi

Class: Cofactor biosynthesis. Proteins placed by automatic annotation (unreviewed entries).

Member: 4-hydroxybenzoate polyprenyltransferase (EC 2.5.1.39). Genes: ubiA (XINFAN_03555, A0A3P5XE56)
  all-trans-octaprenyl diphosphate + 4-hydroxybenzoate = 4-hydroxy-3-(all-trans-octaprenyl)benzoate + diphosphate [RHEA:27782]
Member: 2-methoxy-6-polyprenyl-1,4-benzoquinol methylase (EC 2.1.1.201); demethylmenaquinone methyltransferase (EC 2.1.1.163). Genes: ubiE_1 (XINFAN_00453, A0A3P5WP82)
  a 2-methoxy-6-(all-trans-polyprenyl)benzene-1,4-diol + S-adenosyl-L-methionine = a 5-methoxy-2-methyl-3-(all-trans-polyprenyl)benzene-1,4-diol + S-adenosyl-L-homocysteine + H(+) [RHEA:28286]
  a 2-demethylmenaquinol + S-adenosyl-L-methionine = a menaquinol + S-adenosyl-L-homocysteine + H(+) [RHEA:42640]
Member: 3-demethylubiquinol 3-O-methyltransferase (EC 2.1.1.64); 2-polyprenyl-6-hydroxyphenol methylase (EC 2.1.1.222). Genes: ubiG (XINFAN_00480, A0A3P5WAB6)
  a 3-demethylubiquinol + S-adenosyl-L-methionine = a ubiquinol + S-adenosyl-L-homocysteine + H(+) [RHEA:44380]
  a 3-(all-trans-polyprenyl)benzene-1,2-diol + S-adenosyl-L-methionine = a 2-methoxy-6-(all-trans-polyprenyl)phenol + S-adenosyl-L-homocysteine + H(+) [RHEA:31411]
Other members. Genes: ubiV (XINFAN_00303, A0A3P5WMX9), yhbU (XINFAN_00304, A0A3P5WVA1), ubiB (XINFAN_00452, A0A3P5WZM0), ubiI_1 (XINFAN_01514, A0A3P5X490), ubiI_2 (XINFAN_03580, A0A3P5XRP0)
